Organism: Glarea lozoyensis ATCC 20868. Proteins placed by automatic annotation (unreviewed entries).

Sub-pathway: phenylpyruvate from prephenate
Step 1 of 1: prephenate dehydratase (EC 4.2.1.51). Genes: GLAREA_04805 (S3CSG4)
  prephenate + H(+) = 3-phenylpyruvate + CO2 + H2O [RHEA:21648]

Pathway: L-phenylalanine biosynthesis (amino-acid biosynthesis) in Glarea lozoyensis ATCC 20868.
